A KEGG organism pathway
Organism: Dasypus novemcinctus (nine-banded armadillo) (Eukaryotes > Animals > Mammals > other Eutheria)
The steps and any description are KEGG's general ones. This genome's genes are matched to them by orthology.

Interactions and regulation (reference wiring, genes placed by orthology)
- L-Glutamate activates GRIA1/GRIA2, GRIN2A/GRIN2B/GRIN2C and GRM1/GRM5.
- GRIA1/GRIA2 acts indirectly on GRIN2A/GRIN2B/GRIN2C.
- GRIN2A/GRIN2B/GRIN2C is linked to CALML4 group (CALML4, CALM2, CALM1, CALM3, 101430299 [CALM], 101437415 [CALM], 105744587 [CALM]) via Calcium cation.
- CALML4 group is linked to CACNA1C and ITPR1/ITPR2/ITPR3 via Calcium cation.
- CALML4 group activates PPP3CC group (PPP3CC, PPP3CA, PPP3CB, PPP3R2), ADCY1/ADCY8, CAMK2G group (CAMK2G, CAMK2D, CAMK2A, CAMK2B), HRAS group (HRAS, KRAS, NRAS, 101414240 [NRAS]) and CAMK4.
- ADCY1/ADCY8 is linked to PRKACB/PRKACA/101413809 [PKA] and RAPGEF3 via 3',5'-Cyclic AMP.
- RAPGEF3 activates RAP1A group (RAP1A, RAP1B, 101412472 [RAP1A], 101431477 [RAP1B]).
- RAP1A group activates BRAF/RAF1/ARAF.
- BRAF/RAF1/ARAF activates MAP2K1/MAP2K2.
- MAP2K1/MAP2K2 activates MAPK1/MAPK3.
- MAPK1/MAPK3 activates RPS6KA3 group (RPS6KA3, RPS6KA6, RPS6KA2, RPS6KA1).
- RPS6KA3 group activates ATF4/101410879 [ATF4] by phosphorylation.
- PRKACB/PRKACA/101413809 [PKA] activates RAP1A group and MAPK1/MAPK3.
- PRKACB/PRKACA/101413809 [PKA] activates GRIA1/GRIA2 and PPP1R1A by phosphorylation.
- PPP1R1A inhibits PPP1CC/PPP1CB/PPP1CA.
- PPP1CC/PPP1CB/PPP1CA inhibits CAMK2G group.
- CAMK2G group activates GRM1/GRM5.
- CAMK2G group activates GRIA1/GRIA2 by phosphorylation.
- CAMK2G group acts indirectly on MAPK1/MAPK3.
- GRM1/GRM5 activates GNA11/101411610 [GNAQ].
- GNA11/101411610 [GNAQ] activates PLCB3 group (PLCB3, PLCB4, PLCB1, PLCB2).
- PLCB3 group is linked to PRKCA/PRKCB/PRKCG via Diacylglycerol.
- PLCB3 group is linked to ITPR1/ITPR2/ITPR3 via D-myo-Inositol 1,4,5-trisphosphate.
- PRKCA/PRKCB/PRKCG acts indirectly on GRIN2A/GRIN2B/GRIN2C.
- PPP3CC group inhibits PPP1R1A.
- HRAS group activates BRAF/RAF1/ARAF.
- CAMK4 activates CREBBP/EP300 by phosphorylation.
- CREBBP/EP300 binds ATF4/101410879 [ATF4].

Genes
- CALML4 (101412843): calmodulin-like protein 4 isoform X2 [K02183]
- CALM2 (101416595): calmodulin-2 [K02183]
- CALM1 (101417995): calmodulin-1 [K02183]
- CALM3 (101426965): calmodulin-3 [K02183]
- 101430299: calmodulin-like [K02183]
- 101437415: calmodulin-like protein 3 [K02183]
- 105744587: calmodulin-like [K02183]
- PRKCA (101447838): protein kinase C alpha type isoform X1 [K02677; EC 2.7.11.13]
- HRAS (101419480): GTPase HRas isoform X1 [K02833]
- 101413809: cAMP-dependent protein kinase type 2 [K04345; EC 2.7.11.11]
- PRKACB (101423692): LOW QUALITY PROTEIN: cAMP-dependent protein kinase catalytic subunit beta [K04345; EC 2.7.11.11]
- PRKACA (101445596): uncharacterized protein LOC101445596 [K04345; EC 2.7.11.11]
- PPP3CC (101420075): LOW QUALITY PROTEIN: serine/threonine-protein phosphatase 2B catalytic subunit gamma isoform [K04348; EC 3.1.3.16]
- PPP3CA (101427629): serine/threonine-protein phosphatase 2B catalytic subunit alpha isoform isoform X1 [K04348; EC 3.1.3.16]
- PPP3CB (101435854): serine/threonine-protein phosphatase 2B catalytic subunit beta isoform isoform X1 [K04348; EC 3.1.3.16]
- 101412472: Ras-related protein Rap-1A [K04353]
- RAP1A (101431654): ras-related protein Rap-1A [K04353]
- BRAF (101411989): LOW QUALITY PROTEIN: serine/threonine-protein kinase B-raf [K04365; EC 2.7.11.1]
- RAF1 (101421211): RAF proto-oncogene serine/threonine-protein kinase isoform X1 [K04366; EC 2.7.11.1]
- MAP2K1 (101435268): dual specificity mitogen-activated protein kinase kinase 1 isoform X1 [K04368; EC 2.7.12.2]
- MAP2K2 (101420546): mitogen-activated protein kinase kinase 2 [K04369; EC 2.7.12.2]
- MAPK1 (101430570): mitogen-activated protein kinase 1 [K04371; EC 2.7.11.24]
- MAPK3 (101435742): mitogen-activated protein kinase 3 [K04371; EC 2.7.11.24]
- RPS6KA3 (101413415): ribosomal protein S6 kinase alpha-3 [K04373; EC 2.7.11.1]
- RPS6KA6 (101431289): ribosomal protein S6 kinase alpha-1/2/3/6 [K04373; EC 2.7.11.1]
- RPS6KA2 (101433632): ribosomal protein S6 kinase alpha-2 isoform X1 [K04373; EC 2.7.11.1]
- RPS6KA1 (101437144): ribosomal protein S6 kinase alpha-1 isoform X1 [K04373; EC 2.7.11.1]
- 101410879: cyclic AMP-dependent transcription factor ATF-4-like [K04374]
- ATF4 (101410933): cyclic AMP-dependent transcription factor ATF-4 [K04374]
- CREBBP (101419186): LOW QUALITY PROTEIN: CREB-binding protein [K04498; EC 2.3.1.48]
- EP300 (101443141): LOW QUALITY PROTEIN: histone acetyltransferase p300 [K04498; EC 2.3.1.48]
- CAMK2G (101427403): calcium/calmodulin-dependent protein kinase type II subunit gamma [K04515; EC 2.7.11.17]
- CAMK2D (101438745): calcium/calmodulin-dependent protein kinase type II subunit delta isoform X4 [K04515; EC 2.7.11.17]
- CAMK2A (101442429): calcium/calmodulin-dependent protein kinase type II subunit alpha isoform X2 [K04515; EC 2.7.11.17]
- CAMK2B (101445683): LOW QUALITY PROTEIN: calcium/calmodulin-dependent protein kinase type II subunit beta [K04515; EC 2.7.11.17]
- GRM1 (101447287): LOW QUALITY PROTEIN: metabotropic glutamate receptor 1 [K04603]
- GRM5 (101445594): metabotropic glutamate receptor 5 [K04604]
- 101411610: guanine nucleotide-binding protein G(q) subunit alpha [K04634]
- GNA11 (111765858): guanine nucleotide-binding protein G(q) subunit alpha [K04634]
- CACNA1C (101431301): voltage-dependent L-type calcium channel subunit alpha-1C isoform X9 [K04850]
- ITPR1 (101429543): inositol 1,4,5-trisphosphate receptor type 1 [K04958]
- ITPR2 (101423325): inositol 1,4,5-trisphosphate receptor type 2 [K04959]
- ITPR3 (101425999): inositol 1,4,5-trisphosphate receptor type 3 [K04960]
- GRIA1 (101432953): glutamate receptor 1 [K05197]
- GRIA2 (101435246): glutamate receptor 2 isoform X7 [K05198]
- GRIN2A (101413339): glutamate receptor ionotropic, NMDA 2A [K05209]
- GRIN2B (101435311): glutamate receptor ionotropic, NMDA 2B [K05210]
- GRIN2C (101427610): LOW QUALITY PROTEIN: glutamate receptor ionotropic, NMDA 2C [K05211]
- PLCB3 (101413654): 1-phosphatidylinositol 4,5-bisphosphate phosphodiesterase beta-3 isoform X2 [K05858; EC 3.1.4.11]
- PLCB4 (101419878): LOW QUALITY PROTEIN: 1-phosphatidylinositol 4,5-bisphosphate phosphodiesterase beta-4 [K05858; EC 3.1.4.11]
- PLCB1 (101420315): 1-phosphatidylinositol 4,5-bisphosphate phosphodiesterase beta-1 isoform X1 [K05858; EC 3.1.4.11]
- PLCB2 (101427179): 1-phosphatidylinositol 4,5-bisphosphate phosphodiesterase beta-2 isoform X2 [K05858; EC 3.1.4.11]
- CAMK4 (101428221): LOW QUALITY PROTEIN: calcium/calmodulin-dependent protein kinase type IV [K05869; EC 2.7.11.17]
- PPP3R2 (101440970): calcineurin subunit B type 2 [K06268]
- PPP1CC (101440357): serine/threonine-protein phosphatase PP1-gamma catalytic subunit [K06269; EC 3.1.3.16]
- PPP1CB (101441254): serine/threonine-protein phosphatase PP1-beta catalytic subunit [K06269; EC 3.1.3.16]
- PPP1CA (101444762): LOW QUALITY PROTEIN: serine/threonine-protein phosphatase PP1-alpha catalytic subunit [K06269; EC 3.1.3.16]
- KRAS (101412233): GTPase KRas isoform X4 [K07827]
- 101414240: LOW QUALITY PROTEIN: GTPase NRas-like [K07828]
- NRAS (101430817): GTPase NRas [K07828]
- RAP1B (101421103): ras-related protein Rap-1b [K07836]
- 101431477: Ras-related protein Rap-1B [K07836]
- RAPGEF3 (101417819): rap guanine nucleotide exchange factor 3 [K08014]
- ADCY1 (101411559): adenylate cyclase type 1 [K08041; EC 4.6.1.1]
- ADCY8 (101422732): adenylate cyclase 8 [K08048; EC 4.6.1.1]
- PPP1R1A (101417305): protein phosphatase 1 regulatory subunit 1A [K08050]
- ARAF (101419167): serine/threonine-protein kinase A-Raf [K08845; EC 2.7.11.1]
- PRKCB (101421680): protein kinase C beta type isoform X1 [K19662; EC 2.7.11.13]
- PRKCG (101447351): protein kinase C gamma type isoform X1 [K19663; EC 2.7.11.13]

Name of this pathway: Long-term potentiation - Dasypus novemcinctus (nine-banded armadillo)
KEGG pathway dnm04720
Class: Organismal Systems > Nervous system
